Photosynthesis > photophosphorylation > cyclic electron flow
Acer truncatum, MapMan bin assignment (PLAZA 5.0)

Identifier: 1.1.6
Parent bin: Photosynthesis > photophosphorylation
Child terms with annotated genes: Photosynthesis > photophosphorylation > cyclic electron flow > PGR5-PGRL1 complex (2)

Photosynthesis > photophosphorylation > cyclic electron flow > PGR5-PGRL1 complex (2):
Atru.chr4.1937, Atru.chr9.1500
